Organism: Torulaspora globosa. Proteins placed by automatic annotation (unreviewed entries).

Other members. Genes: HG536_0C01270 (A0A7G3ZEM3), HG537_0H01280 (A0A7H9I0K1)

Pathway: L-lysine degradation via saccharopine pathway (amino-acid degradation) in Torulaspora globosa.
